A KEGG organism pathway
Organism: Capnocytophaga sputigena (Prokaryotes > Bacteria > Bacteroidota > Capnocytophaga)
Projected from a reference pathway through KEGG orthologs, so not all of it need apply to this organism.
Only part of this genome's gene assignments is listed here.

Reaction sequence 1
Step 1: D-Galactose <=> alpha-D-Galactose (R10619, EC 5.1.3.3). Catalysed by aldose 1-epimerase: CGC55_01535, CGC55_13200.
Step 2: alpha-D-Galactose => alpha-D-Galactose 1-phosphate. ATP + alpha-D-Galactose <=> ADP + alpha-D-Galactose 1-phosphate (R01092, EC 2.7.1.6). Catalysed by galactokinase: CGC55_13205.
Step 3: alpha-D-Galactose 1-phosphate + UDP-glucose <=> UDP-alpha-D-galactose + D-Glucose 1-phosphate. UDP-glucose + alpha-D-Galactose 1-phosphate <=> D-Glucose 1-phosphate + UDP-alpha-D-galactose (R00955, EC 2.7.7.12). Catalysed by UDPglucose--hexose-1-phosphate uridylyltransferase: CGC55_13195.
Step 4: UDP-alpha-D-galactose <=> UDP-glucose. UDP-glucose <=> UDP-alpha-D-galactose (R00291, EC 5.1.3.2). Catalysed by UDP-glucose 4-epimerase: galE (CGC55_07320), CGC55_10370.

Further reactions
D-Tagatose 6-phosphate <=> D-Tagatose 1,6-bisphosphate. D-Tagatose 6-phosphate + ATP <=> D-Tagatose 1,6-bisphosphate + ADP (R03236, EC 2.7.1.11). Catalysed by 6-phosphofructokinase 1: pfkA (CGC55_13325).
D-Tagatose 6-phosphate <=> D-Tagatose 1,6-bisphosphate. CTP + D-Tagatose 6-phosphate <=> CDP + D-Tagatose 1,6-bisphosphate (R03237, EC 2.7.1.11). Catalysed by 6-phosphofructokinase 1: pfkA.
D-Tagatose 6-phosphate <=> D-Tagatose 1,6-bisphosphate. UTP + D-Tagatose 6-phosphate <=> UDP + D-Tagatose 1,6-bisphosphate (R03238, EC 2.7.1.11). Catalysed by 6-phosphofructokinase 1: pfkA.
D-Tagatose 6-phosphate <=> D-Tagatose 1,6-bisphosphate. ITP + D-Tagatose 6-phosphate <=> IDP + D-Tagatose 1,6-bisphosphate (R03239, EC 2.7.1.11). Catalysed by 6-phosphofructokinase 1: pfkA.
Lactose => alpha-D-Glucose + D-Galactose. Lactose + H2O <=> alpha-D-Glucose + D-Galactose (R01678, EC 3.2.1.23). Catalysed by beta-galactosidase: CGC55_02660, CGC55_08130, CGC55_08775, CGC55_10405, CGC55_10415.
Galactan => D-Galactose. Galactan + H2O <=> D-Galactose + Galactan (R01105, EC 3.2.1.23). Catalysed by beta-galactosidase: CGC55_02660, CGC55_08130, CGC55_08775, CGC55_10405, CGC55_10415; beta-galactosidase: CGC55_10395.
Sucrose => D-Glucose + D-Fructose. Sucrose + H2O <=> D-Fructose + D-Glucose (R00801, EC 3.2.1.20, 3.2.1.26). Catalysed by alpha-glucosidase: CGC55_12280; beta-fructofuranosidase: CGC55_05180.
Raffinose => Melibiose. Raffinose + H2O <=> Melibiose + D-Fructose (R02410, EC 3.2.1.26). Catalysed by beta-fructofuranosidase: CGC55_05180.
Stachyose => D-Gal alpha 1->6D-Gal alpha 1->6D-Glucose. Stachyose + H2O <=> D-Gal alpha 1->6D-Gal alpha 1->6D-Glucose + D-Fructose (R03635, EC 3.2.1.26). Catalysed by beta-fructofuranosidase: CGC55_05180.
D-Glucose 1-phosphate <=> alpha-D-Glucose 6-phosphate (R00959, EC 5.4.2.2). Catalysed by phosphoglucomutase: CGC55_13505.

Name of this pathway: Galactose metabolism - Capnocytophaga sputigena
KEGG pathway cspu00052
Class: Metabolism > Carbohydrate metabolism

Modules complete in this genome
Galactose degradation, Leloir pathway, galactose => alpha-D-glucose-1P (M00632)
UDP-Gal biosynthesis, Gal => UDP-Gal (M00554)
